Organism: Petunia axillaris
Source: MapMan bin assignment (PLAZA 5.0)

Genes assigned to this bin (8):
Peaxi162Scf00009g00227, Peaxi162Scf00009g00232, Peaxi162Scf00013g00135, Peaxi162Scf00013g00137, Peaxi162Scf00130g00325, Peaxi162Scf00574g00116, Peaxi162Scf00574g00117, Peaxi162Scf01289g00013

MapMan bin: Solute transport > primary active transport > ABC superfamily > ABC2 family > subfamily ABCA transporter
Identifier: 24.1.3.2.1
Parent bin: Solute transport > primary active transport > ABC superfamily > ABC2 family
